Fatty acid activation in Paraglaciecola arctica BSs20135
Subsystem of EMBL GEMs Paraglaciecola arctica BSs20135, a genome-scale metabolic model of Paraglaciecola arctica BSs20135. It holds 3 reactions and 2 genes.
The model file names no subsystems; reactions are grouped by the subsystem or pathway that their identifiers have in BiGG, VMH, KEGG or MetaCyc, so a group may be only a fragment of its pathway.

1. Fatty acid  CoA ligase  hexadecanoate, EC 6.2.1.3
   ATP + CoA + Hexadecanoate (n-C16:0) → AMP + Palmitoyl-CoA (n-C16:0CoA) + Diphosphate  (cytosol)
   Genes: WP_007620668.1 or WP_007625697.1

2. Fatty acid  CoA ligase  hexadecenoate
   ATP + CoA + Hexadecenoate (n-C16:1) → AMP + Hexadecenoyl-CoA (n-C16:1CoA) + Diphosphate  (cytosol)
   Genes: WP_007620668.1

3. Fatty acid  CoA ligase  octadecenoate
   ATP + CoA + Octadecenoate (n-C18:1) → AMP + Octadecenoyl-CoA (n-C18:1CoA) + Diphosphate  (cytosol)
   Genes: WP_007620668.1

Genes: WP_007620668.1, WP_007625697.1